Organism: Marchantia polymorpha
Source: MapMan bin assignment (PLAZA 5.0)

MUS81-dependent (2):
Mapoly0005s0161, Mapoly0041s0060

MUS81-independent (2):
Mapoly0001s0378, Mapoly0005s0042

Holliday junction resolvase (1):
Mapoly0022s0105

MapMan bin: Cell cycle organisation > mitosis and meiosis > meiotic recombination > meiotic crossover > class II interference-insensitive crossover pathway
Identifier: 13.3.5.5.2
Parent bin: Cell cycle organisation > mitosis and meiosis > meiotic recombination > meiotic crossover
Child terms with annotated genes: Cell cycle organisation > mitosis and meiosis > meiotic recombination > meiotic crossover > class II interference-insensitive crossover pathway > MUS81-dependent pathway (2); Cell cycle organisation > mitosis and meiosis > meiotic recombination > meiotic crossover > class II interference-insensitive crossover pathway > MUS81-independent pathway (2); Cell cycle organisation > mitosis and meiosis > meiotic recombination > meiotic crossover > class II interference-insensitive crossover pathway > Holliday junction resolvase (GEN1) (1)
